GDP-L-fucose biosynthesis via de novo pathway in Ancylostoma caninum

Class: Nucleotide-sugar biosynthesis. Proteins placed by automatic annotation (unreviewed entries).

Other members. Genes: ANCCAN_19255 (A0A368FRW2), ANCCAN_14679 (A0A368G4M6)
